# External stimuli response > salinity > gibberellin-abscisic acid signalling pathways crosstalk > ubiquitin protein ligase (XERICO)

Organism: Tripterygium wilfordii
Source: MapMan bin assignment (PLAZA 5.0)

Genes assigned to this bin (3):
- TWI36G0043
- TWI18G1292
- TWI75G0015

Identifier: 26.6.2.2
Parent bin: External stimuli response > salinity > gibberellin-abscisic acid signalling pathways crosstalk
